7-cyano-7-deazaguanine biosynthesis in Paracoccus hibiscisoli

Class: Purine metabolism. Proteins placed by automatic annotation (unreviewed entries).

Member: 6-carboxytetrahydropterin synthase (EC 4.1.2.50). Genes: queD (FA740_08355, A0A4U0QU39), FA740_14525 (A0A4U0R2X2)
  7,8-dihydroneopterin 3'-triphosphate + H2O = 6-carboxy-5,6,7,8-tetrahydropterin + triphosphate + acetaldehyde + 2 H(+) [RHEA:27966]
Member: 7-carboxy-7-deazaguanine synthase (EC 4.3.99.3). Genes: queE (FA740_08360, A0A4U0QSC6)
  6-carboxy-5,6,7,8-tetrahydropterin + H(+) = 7-carboxy-7-carbaguanine + NH4(+) [RHEA:27974]
Member: 7-cyano-7-deazaguanine synthase (EC 6.3.4.20). Genes: queC (FA740_08350, A0A4U0QSC8)
  7-carboxy-7-carbaguanine + NH4(+) + 2 ATP = 7-cyano-7-carbaguanine + 2 AMP + 2 diphosphate + 2 H(+) [RHEA:27982]
